Protein homeostasis > ubiquitin-proteasome system > membrane-associated protein degradation > lipid droplet-associated protein degradation (LDAD)
Cucumis sativus L., MapMan bin assignment (PLAZA 5.0)

Identifier: 19.2.4.4
Parent bin: Protein homeostasis > ubiquitin-proteasome system > membrane-associated protein degradation
Child terms with annotated genes: Protein homeostasis > ubiquitin-proteasome system > membrane-associated protein degradation > lipid droplet-associated protein degradation (LDAD) > substrate-to-CDC48 bridging factor (PUX10) (1)

Protein homeostasis > ubiquitin-proteasome system > membrane-associated protein degradation > lipid droplet-associated protein degradation (LDAD) > substrate-to-CDC48 bridging factor (PUX10) (1):
- CsaV3_5G001770
